A KEGG organism pathway
Organism: Klebsiella planticola (Prokaryotes > Bacteria > Enterobacteria > Klebsiella)
Derived from the reference map by orthology, which does not show that the pathway is active here.

## Genes
  B1209_25710: DNA-directed RNA polymerase subunit beta [K03043; EC 2.7.7.6]
  B1209_25705: DNA-directed RNA polymerase subunit beta' [K03046; EC 2.7.7.6]
  B1209_02200: DNA-directed RNA polymerase subunit alpha [K03040; EC 2.7.7.6]
  B1209_00545: DNA-directed RNA polymerase subunit omega [K03060; EC 2.7.7.6]

This pathway is RNA polymerase - Klebsiella planticola.
KEGG pathway rpln03020
Class: Genetic Information Processing > Transcription
